One subsystem of 2518605.3 (emmamglass/ProbioticsAndWomensHealth), a genome-scale metabolic model of Segatella hominis: 12 reactions and 11 genes.
The model file names no subsystems; reactions are grouped by the subsystem or pathway that their identifiers have in BiGG, VMH, KEGG or MetaCyc, so a group may be only a fragment of its pathway.
Identifiers like poc:NCTC13071_01737 are KEGG genes, often of other species, which seem to stand in for this genome's matching genes.

reaction | equation | compartment | EC | gene rule | PMID
Cdp-Me Kinase | 4--cytidine5-diphospho-2-C-methyl-D-erythritol + ATP <-> 2-phospho-4--cytidine5-diphospho-2-C-methyl-D-erythritol + ADP + H+ | cytosol | 2.7.1.148 | poc:NCTC13071_01737 | -
2-C-methyl-D-erythritol 2,4-cyclodiphosphate synthase | 2-C-methyl-D-erythritol2-4-cyclodiphosphate + CMP -> 2-phospho-4--cytidine5-diphospho-2-C-methyl-D-erythritol | cytosol | 4.6.1.12 | pro:HMPREF0669_01368 | -
(E)-4-hydroxy-3-methylbut-2-en-1-yl-diphosphate:oxidized ferredoxin | 2 H+ + 2-C-methyl-D-erythritol2-4-cyclodiphosphate + 2 Reducedferredoxin <-> H2O + 1-Hydroxy-2-methyl-2-butenyl 4-diphosphate + 2 Oxidizedferredoxin | cytosol | 1.17.7.1 | poc:NCTC13071_00570 | -
(E)-4-hydroxy-3-methylbut-2-en-1-yl diphosphate reductase | 1-Hydroxy-2-methyl-2-butenyl 4-diphosphate + NADH + H+ -> H2O + NAD + DMAPP | cytosol | 1.17.1.2 | sth:STH1670 or piv:NCTC13079_00754 or pdt:Prede_1540 | -
Isopentenylpyrophosphate Isomerase | Isopentenyldiphosphate <-> DMAPP | cytosol | 5.3.3.2 | dbr:Deba_2887 | -
(2E,6E)-farnesyl diphosphate synthetase | Isopentenyldiphosphate + DMAPP -> PPi + H+ + Geranyldiphosphate | cytosol | 2.5.1.1 | pfus:ADJ77_07750 | -
(2E,6E)-farnesyl diphosphate synthase | Geranyldiphosphate + Isopentenyldiphosphate -> PPi + H+ + Farnesyldiphosphate | cytosol | 2.5.1.10 | pfus:ADJ77_07750 | -
(2E,6E)-Farnesyl-Diphosphate:Isopentenyl-Diphosphate Farnesyltranstransferase (Adding 5 Isopentenyl Units) | Farnesyldiphosphate + 5 Isopentenyldiphosphate -> 5 PPi + 5 H+ + Farnesylfarnesylgeraniol | cytosol | 2.5.1.90 | pdt:Prede_1455 | -
Trans,Trans-Farnesyl-Diphosphate:Isopentenyl-Diphosphate Farnesyltranstransferase | Isopentenyldiphosphate + Farnesyldiphosphate -> Geranylgeranyl diphosphate + PPi + H+ | cytosol | 2.5.1.29 | pfus:ADJ77_07750 | -
(E)-4-hydroxy-3-methylbut-2-en-1-yl diphosphate reductase | NADPH + H+ + 1-Hydroxy-2-methyl-2-butenyl 4-diphosphate -> H2O + NADP + Isopentenyldiphosphate | cytosol | 1.17.1.2 | sth:STH1670 or piv:NCTC13079_00754 or pdt:Prede_1540 | -
Di-Trans,Poly-Cis-Decaprenyl-Diphosphate:Isopentenyl-Diphosphate | trans,trans,cis-Geranylgeranyl diphosphate + 7 Isopentenyldiphosphate -> 7 PPi + 7 H+ + Bactoprenyl diphosphate | cytosol | 2.5.1.31 | peo:AS203_00280 | -
1-Deoxy-D-xylulose-5-phosphate isomeroreductase | 2-C-methyl-D-erythritol4-phosphate + NADP <-> NADPH + H+ + 1-deoxy-D-xylulose5-phosphate | cytosol | 1.1.1.267 | pje:CRM71_01230 | -

Subsystem: Terpenoid backbone biosynthesis